Prostaglandin biosynthesis in Sagittarius serpentarius

Class: Lipid metabolism. Proteins placed by automatic annotation (unreviewed entries).

Member: prostaglandin-E synthase (EC 5.3.99.3). Genes: Ptges2 (SAGSER_R03231, A0A7L2HG78)
  prostaglandin H2 = prostaglandin E2 [RHEA:12893]
  prostaglandin H2 = (12S)-hydroxy-(5Z,8E,10E)-heptadecatrienoate + malonaldehyde [RHEA:48644]
Member. Genes: Ptgs2 (SAGSER_R11789, A0A7L2HCX3)
  (9Z,12Z)-octadecadienoate + AH2 + O2 = (9R)-hydroxy-(10E,12Z)-octadecadienoate + A + H2O [RHEA:75447]
  (9Z,12Z)-octadecadienoate + AH2 + O2 = (13S)-hydroxy-(9Z,11E)-octadecadienoate + A + H2O [RHEA:75451]
  (9Z,12Z)-octadecadienoate + AH2 + O2 = (13R)-hydroxy-(9Z,11E)-octadecadienoate + A + H2O [RHEA:75455]
  (9Z,12Z)-octadecadienoate + AH2 + O2 = (9S)-hydroxy-(10E,12Z)-octadecadienoate + A + H2O [RHEA:75459]
Member. Genes: Ptgs1 (SAGSER_R02121, A0A7L2HYB6)
  (9Z,12Z)-octadecadienoate + AH2 + O2 = (13S)-hydroxy-(9Z,11E)-octadecadienoate + A + H2O [RHEA:75451]
  (9Z,12Z)-octadecadienoate + AH2 + O2 = (13R)-hydroxy-(9Z,11E)-octadecadienoate + A + H2O [RHEA:75455]
  (9Z,12Z)-octadecadienoate + AH2 + O2 = (9R)-hydroxy-(10E,12Z)-octadecadienoate + A + H2O [RHEA:75447]
  (9Z,12Z)-octadecadienoate + AH2 + O2 = (9S)-hydroxy-(10E,12Z)-octadecadienoate + A + H2O [RHEA:75459]
